Trans-cinnamate biosynthesis in Phaseolus vulgaris

Class: Phenylpropanoid metabolism. Proteins placed by automatic annotation (unreviewed entries).

Sub-pathway: trans-cinnamate from L-phenylalanine
Step 1 of 1: phenylalanine ammonia-lyase (EC 4.3.1.24); phenylalanine/tyrosine ammonia-lyase (EC 4.3.1.25). Genes: T2DP49, PHAVU_007G096100g (V7BD35), PHAVU_008G289500g (V7BDI7), PHAVU_007G150500g (V7BET8), PHAVU_007G096300g (V7BGY4), PHAVU_001G1777000g (V7CXB8), PHAVU_001G1777001g (V7CZD6), PHAVU_001G177800g (V7CZR3)
  L-phenylalanine = (E)-cinnamate + NH4(+) [RHEA:21384]
